Isopentenyl diphosphate biosynthesis via DXP pathway in Thalassospira xianhensis MCCC 1A02616

Class: Isoprenoid biosynthesis. Proteins placed by automatic annotation (unreviewed entries).

Sub-pathway: isopentenyl diphosphate from 1-deoxy-D-xylulose 5-phosphate
Step 1 of 6: 1-deoxy-D-xylulose-5-phosphate reductoisomerase (EC 1.1.1.267). Genes: dxr (TH5_05360, A0A367UF63)
  2-C-methyl-D-erythritol 4-phosphate + NADP(+) = 1-deoxy-D-xylulose 5-phosphate + NADPH + H(+) [RHEA:13717]
Step 3 of 6: 4-(cytidine 5'-diphospho)-2-C-methyl-D-erythritol kinase (EC 2.7.1.148). Genes: ispE (TH5_24665, A0A367U961)
  4-CDP-2-C-methyl-D-erythritol + ATP = 4-CDP-2-C-methyl-D-erythritol 2-phosphate + ADP + H(+) [RHEA:18437]
Step 4 of 6: 2-C-methyl-D-erythritol 2,4-cyclodiphosphate synthase (EC 4.6.1.12); 2-C-methyl-D-erythritol 4-phosphate cytidylyltransferase (EC 2.7.7.60). Genes: ispDF (TH5_11650, A0A367UBU8)
  4-CDP-2-C-methyl-D-erythritol 2-phosphate = 2-C-methyl-D-erythritol 2,4-cyclic diphosphate + CMP [RHEA:23864]
  2-C-methyl-D-erythritol 4-phosphate + CTP + H(+) = 4-CDP-2-C-methyl-D-erythritol + diphosphate [RHEA:13429]
Step 5 of 6: (E)-4-hydroxy-3-methylbut-2-enyl-diphosphate synthase (flavodoxin) (EC 1.17.7.3). Genes: ispG (TH5_16365, A0A367UAE3)
  (2E)-4-hydroxy-3-methylbut-2-enyl diphosphate + oxidized [flavodoxin] + H2O + 2 H(+) = 2-C-methyl-D-erythritol 2,4-cyclic diphosphate + reduced [flavodoxin] [RHEA:43604]
Step 6 of 6: 4-hydroxy-3-methylbut-2-enyl diphosphate reductase (EC 1.17.7.4). Genes: ispH (TH5_19500, A0A367U833)
  isopentenyl diphosphate + 2 oxidized [2Fe-2S]-[ferredoxin] + H2O = (2E)-4-hydroxy-3-methylbut-2-enyl diphosphate + 2 reduced [2Fe-2S]-[ferredoxin] + 2 H(+) [RHEA:24488]
  dimethylallyl diphosphate + 2 oxidized [2Fe-2S]-[ferredoxin] + H2O = (2E)-4-hydroxy-3-methylbut-2-enyl diphosphate + 2 reduced [2Fe-2S]-[ferredoxin] + 2 H(+) [RHEA:24825]
